Tyrosine, Tryptophan, and Phenylalanine Metabolism in Actinoplanes regularis DSM 43151
Subsystem of EMBL GEMs Actinoplanes regularis DSM 43151, a genome-scale metabolic model of Actinoplanes regularis DSM 43151. It holds 20 reactions and 30 genes.
The model file names no subsystems; reactions are grouped by the subsystem or pathway that their identifiers have in BiGG, VMH, KEGG or MetaCyc, so a group may be only a fragment of its pathway.

- D-Erythrose 4-phosphate + H2O + Phosphoenolpyruvate -> 2-Dehydro-3-deoxy-D-arabino-heptonate 7-phosphate + Phosphate in the cytosol. 3-deoxy-D-arabino-heptulosonate 7-phosphate synthetase (EC 2.5.1.54), encoded by WP_089292352.1 or WP_089292792.1 or WP_089298624.1.
- 2-Dehydro-3-deoxy-D-arabino-heptonate 7-phosphate -> 3-Dehydroquinate + Phosphate in the cytosol. 3-dehydroquinate synthase (EC 4.2.3.4), encoded by WP_089296845.1.
- 3-Dehydroquinate -> 3-Dehydroshikimate + H2O in the cytosol. 3-dehydroquinate dehydratase, irreversible (EC 4.2.1.10), encoded by WP_089296844.1.
- 3-Dehydroshikimate + H+ + Nicotinamide adenine dinucleotide phosphate - reduced <-> Nicotinamide adenine dinucleotide phosphate + Shikimate in the cytosol. Shikimate dehydrogenase (EC 1.1.1.282), encoded by WP_089296322.1 or WP_089296848.1.
- ATP + Shikimate -> ADP + H+ + Shikimate 5-phosphate in the cytosol. Shikimate kinase (EC 2.7.1.71), encoded by WP_089296846.1.
- Phosphoenolpyruvate + Shikimate 5-phosphate <-> 5-O-(1-Carboxyvinyl)-3-phosphoshikimate + Phosphate in the cytosol. 3-phosphoshikimate 1-carboxyvinyltransferase (EC 2.5.1.19), encoded by WP_089291498.1.
- 5-O-(1-Carboxyvinyl)-3-phosphoshikimate -> Chorismate + Phosphate in the cytosol. Chorismate synthase (EC 4.2.3.5), encoded by WP_089296847.1.
- Chorismate + L-Glutamine -> Anthranilate + L-Glutamate + H+ + Pyruvate in the cytosol. Anthranilate synthase (EC 4.1.3.27), encoded by WP_089291202.1 or WP_089292262.1.
- Anthranilate + 5-Phospho-alpha-D-ribose 1-diphosphate -> Diphosphate + N-(5-Phospho-D-ribosyl)anthranilate in the cytosol. Anthranilate phosphoribosyltransferase (EC 2.4.2.18), encoded by WP_089292398.1.
- N-(5-Phospho-D-ribosyl)anthranilate -> 1-(2-Carboxyphenylamino)-1-deoxy-D-ribulose 5-phosphate in the cytosol. Phosphoribosylanthranilate isomerase (irreversible) (EC 5.3.1.24), encoded by WP_089292275.1.
- 1-(2-Carboxyphenylamino)-1-deoxy-D-ribulose 5-phosphate + H+ -> C'-(3-Indolyl)-glycerol 3-phosphate + CO2 + H2O in the cytosol. Indole-3-glycerol-phosphate synthase (EC 4.1.1.48), encoded by WP_089292259.1.
- C'-(3-Indolyl)-glycerol 3-phosphate + L-Serine -> Glyceraldehyde 3-phosphate + H2O + L-Tryptophan in the cytosol. Tryptophan synthase (indoleglycerol phosphate) (EC 4.2.1.20), encoded by (WP_089292257.1 and WP_089292258.1) or (WP_089294702.1 and WP_089294703.1) or (WP_089294702.1 and WP_089298050.1).
- C'-(3-Indolyl)-glycerol 3-phosphate -> Glyceraldehyde 3-phosphate + Indole in the cytosol. Tryptophan synthase (indoleglycerol phosphate) (EC 4.2.1.20), encoded by WP_089292257.1 and WP_089292258.1.
- Indole + L-Serine -> H2O + L-Tryptophan in the cytosol. Tryptophan synthase (indole) (EC 4.2.1.20), encoded by WP_089294703.1 or (WP_089292257.1 and WP_089292258.1).
- 2-Oxoglutarate + L-Phenylalanine <-> L-Glutamate + Phenylpyruvate in the cytosol. Phenylalanine transaminase (EC 2.6.1.9), encoded by WP_089293975.1 or WP_089295164.1 or WP_089295244.1.
- 2-Oxoglutarate + L-Tyrosine <-> 3-(4-Hydroxyphenyl)pyruvate + L-Glutamate in the cytosol. Tyrosine transaminase (EC 2.6.1.1, 2.6.1.5, 2.6.1.57), encoded by WP_089293975.1 or WP_089295164.1.
- Chorismate -> Prephenate in the cytosol. Chorismate mutase (EC 5.4.99.5), encoded by WP_089293196.1 or WP_089295412.1 or WP_089295556.1 or WP_089298624.1 or WP_089298629.1.
- Nicotinamide adenine dinucleotide + Prephenate -> 3-(4-Hydroxyphenyl)pyruvate + CO2 + Nicotinamide adenine dinucleotide - reduced in the cytosol. Prephenate dehydrogenase (EC 1.3.1.12), encoded by WP_089295042.1 or WP_089295556.1 or WP_089298940.1.
- H+ + Prephenate -> CO2 + H2O + Phenylpyruvate in the cytosol. Prephenate dehydratase (EC 4.2.1.91), encoded by WP_089293196.1 or WP_089295193.1 or WP_089295412.1.
- H+ + Indolepyruvate <-> CO2 + Indole 3 acetaldehyde in the cytosol. Indole 3 pyruvate decarboxylase (EC 4.1.1.74), no gene assigned.